Mcc
Organism: Mus musculus (translated from human by orthology)
Identifier: Q3TYX4

Regulation collected from pathway and interaction resources:
- Phosphorylation at Ser293 by Prkdc [PhosphoSite, SIGNOR; PMID 21779472]; Atr [PhosphoSite, SIGNOR; PMID 21779472]
- Phosphorylation at Ser295 by Prkdc [PhosphoSite, SIGNOR; PMID 21779472]; Atr [PhosphoSite, SIGNOR; PMID 21779472]